Tryptophan metabolism - Podarcis raffonei (Aeolian wall lizard)
KEGG pathway praf00380
Organism: Podarcis raffonei (Aeolian wall lizard) (Eukaryotes > Animals > Reptiles > Squamata)
Genes are placed on KEGG's reference pathway by orthology. The organism may not use every step.
Class: Metabolism > Amino acid metabolism

[Tryptophan metabolism, tryptophan => kynurenine => 2-aminomuconate (module M00038, complete in this genome)]
(1) L-Tryptophan => L-Formylkynurenine. L-Tryptophan + Oxygen <=> L-Formylkynurenine (R00678, EC 1.13.11.11, 1.13.11.52). Catalysed by tryptophan 2,3-dioxygenase: TDO2 (128420948); indoleamine 2,3-dioxygenase: IDO2 (128402585).
(2) L-Formylkynurenine => L-Kynurenine. L-Formylkynurenine + H2O <=> Formate + L-Kynurenine (R01959, EC 3.5.1.9). Catalysed by arylformamidase: AFMID (128407356).
(3) L-Kynurenine => 3-Hydroxy-L-kynurenine. L-Kynurenine + Oxygen + NADPH + H+ <=> 3-Hydroxy-L-kynurenine + NADP+ + H2O (R01960, EC 1.14.13.9). Catalysed by kynurenine 3-monooxygenase: KMO (128400836).
(4) 3-Hydroxy-L-kynurenine => 3-Hydroxyanthranilate. 3-Hydroxy-L-kynurenine + H2O <=> 3-Hydroxyanthranilate + L-Alanine (R02668, EC 3.7.1.3). Catalysed by kynureninase: KYNU (128422202).
(5) 3-Hydroxyanthranilate => 2-Amino-3-carboxymuconate semialdehyde. 3-Hydroxyanthranilate + Oxygen <=> 2-Amino-3-carboxymuconate semialdehyde (R02665, EC 1.13.11.6). Catalysed by 3-hydroxyanthranilate 3,4-dioxygenase: HAAO (128411201).
(6) 2-Amino-3-carboxymuconate semialdehyde => 2-Aminomuconate semialdehyde. 2-Amino-3-carboxymuconate semialdehyde <=> 2-Aminomuconate semialdehyde + CO2 (R04323, EC 4.1.1.45). Catalysed by aminocarboxymuconate-semialdehyde decarboxylase: ACMSD (128421960).
(7) 2-Aminomuconate semialdehyde => 2-Aminomuconate. 2-Aminomuconate semialdehyde + NAD+ + H2O <=> 2-Aminomuconate + H+ + NADH (R03889, EC 1.2.1.32). Catalysed by aminomuconate-semialdehyde dehydrogenase: ALDH8A1 (128410560).

[Melatonin biosynthesis, animals, tryptophan => serotonin => melatonin (module M00037, complete in this genome)]
(1) L-Tryptophan => 5-Hydroxy-L-tryptophan. Tetrahydrobiopterin + L-Tryptophan + Oxygen <=> 5-Hydroxy-L-tryptophan + Dihydrobiopterin + H2O (R01814, EC 1.14.16.4). Catalysed by tryptophan 5-monooxygenase: TPH1 (128416012), TPH2 (128422419).
(2) 5-Hydroxy-L-tryptophan => Serotonin. 5-Hydroxy-L-tryptophan <=> Serotonin + CO2 (R02701, EC 4.1.1.28). Catalysed by aromatic-L-amino-acid/L-tryptophan decarboxylase: DDC (128399815).
(3) Serotonin => N-Acetylserotonin. Acetyl-CoA + Serotonin <=> CoA + N-Acetylserotonin (R02911, EC 2.3.1.87). Catalysed by arylalkylamine N-acetyltransferase: AANAT (128407531).
(4) N-Acetylserotonin => Melatonin. S-Adenosyl-L-methionine + N-Acetylserotonin <=> S-Adenosyl-L-homocysteine + Melatonin (R03130, EC 2.1.1.4). Catalysed by acetylserotonin O-methyltransferase: 128411791, 128411792.

[Further reactions]
L-Tryptophan => Tryptamine. L-Tryptophan <=> Tryptamine + CO2 (R00685, EC 4.1.1.105, 4.1.1.28). Catalysed by aromatic-L-amino-acid/L-tryptophan decarboxylase: DDC.
3-Hydroxyanthranilate => Cinnavalininate. 2 3-Hydroxyanthranilate + 4 Oxygen <=> Cinnavalininate + 2 Superoxide + 2 Hydrogen peroxide + 2 H+ (R02670, EC 1.11.1.6). Catalysed by catalase: 128413739, CAT (128413794).
Indole-3-acetaldehyde => Indole-3-acetate. Indole-3-acetaldehyde + NAD+ + H2O <=> Indole-3-acetate + NADH + H+ (R02678, EC 1.2.1.3). Catalysed by aldehyde dehydrogenase (NAD+): ALDH16A1 (128400993), 128403188, ALDH2 (128419926); aldehyde dehydrogenase family 9 member A1: ALDH9A1 (128415159); aldehyde dehydrogenase family 7 member A1: ALDH7A1 (128423011).
L-Tryptophan => Indolepyruvate. L-Tryptophan + H2O + Oxygen <=> Indolepyruvate + Ammonia + Hydrogen peroxide (R00677, EC 1.4.3.2). Catalysed by L-amino-acid oxidase: 128408725, 128408894, 128408900, 128408905.
L-Formylkynurenine => Formylanthranilate. L-Formylkynurenine + H2O <=> Formylanthranilate + L-Alanine (R03936, EC 3.7.1.3). Catalysed by kynureninase: KYNU.
Formylanthranilate => Anthranilate. Formylanthranilate + H2O <=> Formate + Anthranilate (R00988, EC 3.5.1.9). Catalysed by arylformamidase: AFMID.
L-Kynurenine => Anthranilate. L-Kynurenine + H2O <=> Anthranilate + L-Alanine (R00987, EC 3.7.1.3). Catalysed by kynureninase: KYNU.
L-Kynurenine => 4-(2-Aminophenyl)-2,4-dioxobutanoate. L-Kynurenine + 2-Oxoglutarate <=> 4-(2-Aminophenyl)-2,4-dioxobutanoate + L-Glutamate (R01956, EC 2.6.1.7). Catalysed by kynurenine---oxoglutarate transaminase / cysteine-S-conjugate beta-lyase / glutamine---phenylpyruvate transaminase: KYAT1 (128407015), KYAT3 (128415533); kynurenine/2-aminoadipate aminotransferase: AADAT (128420847), 128420849.
3-Hydroxy-L-kynurenine => 4-(2-Amino-3-hydroxyphenyl)-2,4-dioxobutanoate. 3-Hydroxy-L-kynurenine + 2-Oxoglutarate <=> 4-(2-Amino-3-hydroxyphenyl)-2,4-dioxobutanoate + L-Glutamate (R04171, EC 2.6.1.7). Catalysed by kynurenine---oxoglutarate transaminase / cysteine-S-conjugate beta-lyase / glutamine---phenylpyruvate transaminase: KYAT1, KYAT3; kynurenine/2-aminoadipate aminotransferase: AADAT, 128420849.
3-Hydroxykynurenamine => 4,8-Dihydroxyquinoline. 3-Hydroxykynurenamine + Oxygen <=> 4,8-Dihydroxyquinoline + Ammonia + Hydrogen peroxide (R04907, EC 1.4.3.4). Catalysed by monoamine oxidase: 128413076, MAOB (128413077).
2-Oxoadipate => Glutaryl-CoA. 2-Oxoadipate + CoA + NAD+ <=> Glutaryl-CoA + CO2 + NADH + H+ (R01933, EC 1.2.1.-). Catalysed by dihydrolipoyl dehydrogenase: DLD (128422301); 2-oxoglutarate dehydrogenase E2 component (dihydrolipoamide succinyltransferase): DLST (128409102); 2-oxoadipate dehydrogenase E1 component: DHTKD1 (128421854).
Glutaryl-CoA => Crotonoyl-CoA. Glutaryl-CoA + Electron-transferring flavoprotein <=> Crotonoyl-CoA + Reduced electron-transferring flavoprotein + CO2 (R02488, EC 1.3.8.6). Catalysed by glutaryl-CoA dehydrogenase: GCDH (128404855).
Crotonoyl-CoA => (S)-3-Hydroxybutanoyl-CoA. (S)-3-Hydroxybutanoyl-CoA <=> Crotonoyl-CoA + H2O (R03026, EC 4.2.1.17). Catalysed by enoyl-CoA hydratase: ECHS1 (128407765); enoyl-CoA hydratase / 3-hydroxyacyl-CoA dehydrogenase / 3,2-trans-enoyl-CoA isomerase: EHHADH (128414455); enoyl-CoA hydratase / long-chain 3-hydroxyacyl-CoA dehydrogenase: HADHA (128411504).
(S)-3-Hydroxybutanoyl-CoA => Acetoacetyl-CoA. (S)-3-Hydroxybutanoyl-CoA + NAD+ <=> Acetoacetyl-CoA + NADH + H+ (R01975, EC 1.1.1.35). Catalysed by 3-hydroxyacyl-CoA dehydrogenase: HADH (128421278); enoyl-CoA hydratase / 3-hydroxyacyl-CoA dehydrogenase / 3,2-trans-enoyl-CoA isomerase: EHHADH.
Acetoacetyl-CoA => Acetyl-CoA. 2 Acetyl-CoA <=> CoA + Acetoacetyl-CoA (R00238, EC 2.3.1.9). Catalysed by acetyl-CoA C-acetyltransferase: ACAT2 (128410709), ACAT1 (128412618).
5-Hydroxy-L-tryptophan => 5-Hydroxy-N-formylkynurenine. 5-Hydroxy-L-tryptophan + Oxygen <=> 5-Hydroxy-N-formylkynurenine (R02702, EC 1.13.11.52). Catalysed by indoleamine 2,3-dioxygenase: IDO2.
5-Hydroxy-N-formylkynurenine => 5-Hydroxykynurenine. 5-Hydroxy-N-formylkynurenine + H2O <=> 5-Hydroxykynurenine + Formate (R04911, EC 3.5.1.9). Catalysed by arylformamidase: AFMID.
5-Hydroxykynurenine => 5-Hydroxykynurenamine. 5-Hydroxykynurenamine + CO2 <=> 5-Hydroxykynurenine (R04909, EC 4.1.1.28). Catalysed by aromatic-L-amino-acid/L-tryptophan decarboxylase: DDC.
5-Hydroxykynurenamine => 4,6-Dihydroxyquinoline. 5-Hydroxykynurenamine + H2O + Oxygen <=> 4,6-Dihydroxyquinoline + Ammonia + Hydrogen peroxide + H2O (R04908, EC 1.4.3.4). Catalysed by monoamine oxidase: 128413076, MAOB.
Serotonin => 5-Hydroxyindoleacetaldehyde. Serotonin + H2O + Oxygen <=> 5-Hydroxyindoleacetaldehyde + Ammonia + Hydrogen peroxide (R02908, EC 1.4.3.4). Catalysed by monoamine oxidase: 128413076, MAOB.
5-Hydroxyindoleacetaldehyde => 5-Hydroxyindoleacetate. 5-Hydroxyindoleacetaldehyde + NAD+ + H2O <=> 5-Hydroxyindoleacetate + H+ + NADH (R04903, EC 1.2.1.3). Catalysed by aldehyde dehydrogenase (NAD+): ALDH16A1, 128403188, ALDH2; aldehyde dehydrogenase family 9 member A1: ALDH9A1; aldehyde dehydrogenase family 7 member A1: ALDH7A1.
5-Hydroxyindoleacetate => 5-Methoxyindoleacetate. S-Adenosyl-L-methionine + 5-Hydroxyindoleacetate <=> S-Adenosyl-L-homocysteine + 5-Methoxyindoleacetate (R04905, EC 2.1.1.4). Catalysed by acetylserotonin O-methyltransferase: 128411791, 128411792.
5-Hydroxyindoleacetaldehyde => 5-Hydroxyindoleacetate. 5-Hydroxyindoleacetaldehyde + Oxygen + H2O <=> 5-Hydroxyindoleacetate + Hydrogen peroxide (R04904, EC 1.2.3.1). Catalysed by aldehyde oxidase: 128399510, 128399517.
Serotonin => Formyl-5-hydroxykynurenamine. Serotonin + Oxygen <=> Formyl-5-hydroxykynurenamine (R02909, EC 1.13.11.52). Catalysed by indoleamine 2,3-dioxygenase: IDO2.
Melatonin => Formyl-N-acetyl-5-methoxykynurenamine. Melatonin + Oxygen <=> Formyl-N-acetyl-5-methoxykynurenamine (R03628, EC 1.13.11.52). Catalysed by indoleamine 2,3-dioxygenase: IDO2.
Melatonin => 6-Hydroxymelatonin. Melatonin + [Reduced NADPH---hemoprotein reductase] + Oxygen <=> 6-Hydroxymelatonin + [Oxidized NADPH---hemoprotein reductase] + H2O (R03629, EC 1.14.14.1). Catalysed by cytochrome P450 family 1 subfamily B1: 128410934.
Tryptamine => Indole-3-acetaldehyde. Tryptamine + H2O + Oxygen <=> Indole-3-acetaldehyde + Ammonia + Hydrogen peroxide (R02173, EC 1.4.3.22, 1.4.3.4). Catalysed by monoamine oxidase: 128413076, MAOB; diamine oxidase: 128424003.

[Modules complete in this genome]
Melatonin biosynthesis, animals, tryptophan => serotonin => melatonin (M00037)
Tryptophan metabolism, tryptophan => kynurenine => 2-aminomuconate (M00038)
NAD biosynthesis, tryptophan => quinolinate => NAD (M00912)
